Bacteriochlorophyll biosynthesis in Sandaracinobacteroides saxicola

Class: Porphyrin-containing compound metabolism. Proteins placed by automatic annotation (unreviewed entries).

Member: magnesium chelatase (EC 6.6.1.1). Genes: bchI (H3309_09590, A0A7G5IE78)
  protoporphyrin IX + Mg(2+) + ATP + H2O = Mg-protoporphyrin IX + ADP + phosphate + 3 H(+) [RHEA:13961]
Member: chlorophyllide a reductase (EC 1.3.7.15). Genes: bchZ (H3309_05760, A0A7G5IKS9)
  3-deacetyl-3-vinylbacteriochlorophyllide a + 2 oxidized [2Fe-2S]-[ferredoxin] + ADP + phosphate = chlorophyllide a + 2 reduced [2Fe-2S]-[ferredoxin] + ATP + H2O + H(+) [RHEA:37051]
  3-deacetyl-3-(1-hydroxyethyl)bacteriochlorophyllide a + 2 oxidized [2Fe-2S]-[ferredoxin] + ADP + phosphate = 3-devinyl-3-(1-hydroxyethyl)chlorophyllide a + 2 reduced [2Fe-2S]-[ferredoxin] + ATP + H2O + H(+) [RHEA:48948]
  bacteriochlorophyllide a + 2 oxidized [2Fe-2S]-[ferredoxin] + ADP + phosphate = 3-acetyl-3-devinylchlorophyllide a + 2 reduced [2Fe-2S]-[ferredoxin] + ATP + H2O + H(+) [RHEA:48944]
Other members. Genes: bchY (H3309_05755, A0A7G5IMF2)
